Organism: Legionella pneumophila sub pneumophila Philadelphia 1, genome GCF_000008485.1 (Gammaproteobacteria); 2 of 5 orthologous groups of one pathway present.

- XapA, Purine nucleoside phosphorylase (COG0005; EC 2.4.2.1): LPG_RS07185 (WP_010947163.1, 279 aa)
- HptA, Hypoxanthine-guanine phosphoribosyltransferase (COG0634; EC 2.4.2.8): LPG_RS07605 (WP_010947248.1, 189 aa)
Not found in this genome: DeoD (COG0813), Apt (COG0503), Hpt1 (COG2236)

Pathway or system: Purine salvage.
